Gut microbiome atlas model msp_0489: Cysteine and methionine metabolism
Organism: unclassified Blautia (metagenomic species pangenome msp_0489)
25 reactions.
The model file names no subsystems; reactions are grouped by the subsystem or pathway that their identifiers have in BiGG, VMH, KEGG or MetaCyc, so a group may be only a fragment of its pathway.

reaction | equation | compartment | EC | gene rule | PMID
serine O-acetyltransferase | Acetyl-CoA + L-Serine -> CoA + O-Acetyl-L-serine | cytosol | 2.3.1.30 | - | -
O3-Acetyl-L-serine acetate-lyase (adding hydrogen sulfide) | H2S + O-Acetyl-L-serine -> Acetate + H+ + L-Cysteine | cytosol | 2.5.1.47, 2.5.1.65, 4.2.99.8 | - | -
O-Acetyl-L-homoserine succinate-lyase (adding cysteine) | L-Cysteine + O-Acetyl-L-homoserine <-> Acetate + Cystathionine | cytosol | 2.5.1.49, 4.2.99.9 | - | -
L-Cysteine L-homocysteine-lyase (deaminating) | H2O + L-Cysteine -> NH3 + Pyruvate + H2S | cytosol | 4.1.99.1, 4.4.1.1, 4.4.1.8 | - | -
L-Cystine Lysteine-lyase (deaminating) | H2O + L-Cystine <-> NH3 + Pyruvate + Thiocysteine | cytosol | 4.4.1.1, 4.4.1.8 | - | -
O-Acetyl-L-homoserine acetate-lyase (adding methanethiol) | H2S + O-Acetyl-L-homoserine -> Acetate + H+ + Homocysteine | cytosol | 2.5.1.49, 4.2.99.8, 4.2.99.10 | - | -
S-Adenosyl-L-homocysteine hydrolase | Adenosine + Homocysteine -> H2O + S-Adenosyl-homocysteine | cytosol | 3.3.1.1 | - | -
S-Adenosyl-L-homocysteine homocysteinylribohydrolase | H2O + S-Adenosyl-homocysteine <-> Adenine + S-Ribosylhomocysteine | cytosol | 3.2.2.9 | - | -
Methylthioadenosine methylthioribohydrolase | H2O + 5-Methylthioadenosine <-> Adenine + 5-Methylthio-D-ribose | cytosol | 3.2.2.16, 3.2.2.9 | - | -
5-Methyltetrahydrofolate:L-homocysteine S-methyltransferase | 5-Methyltetrahydrofolate + Homocysteine -> L-Methionine + Tetrahydrofolate | cytosol | 2.1.1.13, 2.1.1.14 | - | -
ATP:L-methione S-adenosyltransferase | H2O + ATP + L-Methionine <-> Phosphate + PPi + S-Adenosyl-L-methionine | cytosol | 2.5.1.6 | - | -
S-Adenosyl-L-methionine:DNA (cytosine-5-)-methyltransferase | S-Adenosyl-L-methionine + DNA cytosine -> S-Adenosyl-homocysteine + H+ + DNA 5-methylcytosine | cytosol | 2.1.1.37 | - | -
L-Methionine methanethiol-lyase (deaminating) | H2O + L-Methionine <-> NH3 + 2-Oxobutyrate + MTTL | cytosol | 4.4.1.11 | - | -
L-Cysteine:2-oxoglutarate aminotransferase | 2-Oxoglutarate + L-Cysteine <-> L-Glutamate + Mercaptopyruvate | cytosol | 2.6.1.3, 2.6.1.1 | - | -
L-Cysteate:2-oxoglutarate aminotransferase | 2-Oxoglutarate + L-Cysteate <-> L-Glutamate + 3-Sulfopyruvate | cytosol | 2.6.1.1 | - | -
3-Sulfino-L-alanine:2-oxoglutarate aminotransferase | L-Glutamate + 3-Sulfinopyruvate -> 2-Oxoglutarate + 3-Sulfinoalanine | cytosol | 2.6.1.1 | - | -
(R)-2-hydroxyacid:NAD+ oxidoreductase | NADH + H+ + 3-Sulfopyruvate -> NAD + (2R)-3-Sulfolactate | cytosol | 1.1.1.272 | - | -
3-Mercaptolactate:NAD+ oxidoreductase | NADH + H+ + Mercaptopyruvate -> NAD + 3-Mercaptolactate | cytosol | 1.1.1.27 | - | -
L-Serine hydro-lyase (deaminating) | L-Serine <-> H2O + Dehydroalanine | cytosol | 4.3.1.17 | - | -
Acetyl-CoA:L-homoserine O-acetyltransferase | Acetyl-CoA + L-Homoserine -> CoA + O-Acetyl-L-homoserine | cytosol | 2.3.1.31 | - | -
O-Acetyl-L-homoserine acetate-lyase (adding methanethiol) | H2S2O3 + O-Acetyl-L-homoserine + trdrd -> Acetate + Sulfite + Homocysteine + trdox | cytosol | 2.5.1.49 | - | -
Succinyl-CoA:L-homoserine O-succinyltransferase | Succinyl-CoA + L-Homoserine -> CoA + O-Succinyl-L-homoserine | cytosol | 2.3.1.46 | - | -
D-Cysteine sulfide-lyase (deaminating) | H2O + D-Cysteine -> NH3 + Pyruvate + H2S | cytosol | 4.4.1.15 | - | -
S-Adenosylmethioninamine:putrescine 3-aminopropyltransferase | Putrescine + S-Adenosylmethioninamine -> H+ + 5-Methylthioadenosine + Spermidine | cytosol | 2.5.1.16 | - | -
S-Adenosylmethioninamine:putrescine 3-aminopropyltransferase | Spermidine + S-Adenosylmethioninamine -> H+ + 5-Methylthioadenosine + Spermine | cytosol | 2.5.1.16, 2.5.1.22 | - | -